# Peptidoglycan biosynthesis - Arcanobacterium buesumense
KEGG pathway arca00550
Organism: Arcanobacterium buesumense (Prokaryotes > Bacteria > Actinomycetota > Arcanobacterium)
Genes are placed on KEGG's reference pathway by orthology. The organism may not use every step.
Class: Metabolism > Glycan biosynthesis and metabolism

Peptidoglycan is a macromolecule made of long aminosugar strands cross-linked by short peptides. It forms the cell wall in bacteria surrounding the cytoplasmic membrane. The glycan strands are typically comprised of repeating N-acetylglucosamine (GlcNAc) and N-acetylmuramic acid (MurNAc) disaccharides. Each MurNAc is linked to a peptide of three to five amino acid residues. Disaccharide subunits are first assembled on the cytoplasmic side of the bacterial membrane on a polyisoprenoid anchor (lipid I and II). Polymerization of disaccharide subunits by transglycosylases and cross-linking of glycan strands by transpeptidases occur on the other side of the membrane. Bacterial cell wall biosynthesis inhibitors form a major class of antibiotics.

Reactions
UDP-N-acetyl-alpha-D-glucosamine => UDP-N-acetyl-3-(1-carboxyvinyl)-D-glucosamine. Phosphoenolpyruvate + UDP-N-acetyl-alpha-D-glucosamine <=> UDP-N-acetyl-3-(1-carboxyvinyl)-D-glucosamine + Orthophosphate (R00660, EC 2.5.1.7). Catalysed by UDP-N-acetylglucosamine 1-carboxyvinyltransferase: murA (HC352_05310).
UDP-N-acetyl-3-(1-carboxyvinyl)-D-glucosamine => UDP-N-acetylmuramate. UDP-N-acetylmuramate + NAD+ <=> UDP-N-acetyl-3-(1-carboxyvinyl)-D-glucosamine + NADH + H+ (R03191, EC 1.3.1.98). Catalysed by UDP-N-acetylmuramate dehydrogenase: HC352_07265.
UDP-N-acetylmuramate => UDP-N-acetylmuramoyl-L-alanine. ATP + UDP-N-acetylmuramate + L-Alanine <=> ADP + Orthophosphate + UDP-N-acetylmuramoyl-L-alanine (R03193, EC 6.3.2.8). Catalysed by UDP-N-acetylmuramate--alanine ligase: HC352_03220.
UDP-N-acetylmuramoyl-L-alanine => UDP-N-acetylmuramoyl-L-alanyl-D-glutamate. ATP + UDP-N-acetylmuramoyl-L-alanine + D-Glutamate <=> ADP + Orthophosphate + UDP-N-acetylmuramoyl-L-alanyl-D-glutamate (R02783, EC 6.3.2.9). Catalysed by UDP-N-acetylmuramoylalanine--D-glutamate ligase: murD (HC352_03205).
UDP-N-acetylmuramoyl-L-alanyl-gamma-D-glutamyl-L-lysine + D-Alanyl-D-alanine => UDPMurNAc(oyl-L-Ala-D-gamma-Glu-L-Lys-D-Ala-D-Ala). ATP + UDP-N-acetylmuramoyl-L-alanyl-gamma-D-glutamyl-L-lysine + D-Alanyl-D-alanine <=> ADP + Orthophosphate + UDPMurNAc(oyl-L-Ala-D-gamma-Glu-L-Lys-D-Ala-D-Ala) (R04573, EC 6.3.2.10). Catalysed by UDP-N-acetylmuramoyl-tripeptide--D-alanyl-D-alanine ligase: HC352_03195.
UDPMurNAc(oyl-L-Ala-D-gamma-Glu-L-Lys-D-Ala-D-Ala) + di-trans,poly-cis-Undecaprenyl phosphate => MurAc(oyl-L-Ala-D-gamma-Glu-L-Lys-D-Ala-D-Ala)-diphospho-undecaprenol. UDPMurNAc(oyl-L-Ala-D-gamma-Glu-L-Lys-D-Ala-D-Ala) + di-trans,poly-cis-Undecaprenyl phosphate <=> UMP + MurAc(oyl-L-Ala-D-gamma-Glu-L-Lys-D-Ala-D-Ala)-diphospho-undecaprenol (R05629, EC 2.7.8.13). Catalysed by phospho-N-acetylmuramoyl-pentapeptide-transferase: HC352_03200.
MurAc(oyl-L-Ala-D-gamma-Glu-L-Lys-D-Ala-D-Ala)-diphospho-undecaprenol => Undecaprenyl-diphospho-N-acetylmuramoyl-(N-acetylglucosamine)-L-alanyl-gamma-D-glutamyl-L-lysyl-D-alanyl-D-alanine. MurAc(oyl-L-Ala-D-gamma-Glu-L-Lys-D-Ala-D-Ala)-diphospho-undecaprenol + UDP-N-acetyl-alpha-D-glucosamine <=> Undecaprenyl-diphospho-N-acetylmuramoyl-(N-acetylglucosamine)-L-alanyl-gamma-D-glutamyl-L-lysyl-D-alanyl-D-alanine + UDP (R05662, EC 2.4.1.227). Catalysed by UDP-N-acetylglucosamine--N-acetylmuramyl-(pentapeptide) pyrophosphoryl-undecaprenol N-acetylglucosamine transferase: murG (HC352_03215).
Undecaprenyl-diphospho-N-acetylmuramoyl-(N-acetylglucosamine)-L-alanyl-gamma-D-glutamyl-L-lysyl-D-alanyl-D-alanine => Undecaprenyl-diphospho-N-acetylmuramoyl-(N-acetylglucosamine)-L-alanyl-D-isoglutaminyl-L-lysyl-D-alanyl-D-alanine. ATP + Undecaprenyl-diphospho-N-acetylmuramoyl-(N-acetylglucosamine)-L-alanyl-gamma-D-glutamyl-L-lysyl-D-alanyl-D-alanine + Ammonia <=> ADP + Orthophosphate + Undecaprenyl-diphospho-N-acetylmuramoyl-(N-acetylglucosamine)-L-alanyl-D-isoglutaminyl-L-lysyl-D-alanyl-D-alanine (R05030, EC 6.3.5.13). Catalysed by lipid II isoglutaminyl synthase (glutamine-hydrolysing): HC352_08745; lipid II isoglutaminyl synthase (glutamine-hydrolysing): HC352_08740.
Undecaprenyl-diphospho-N-acetylmuramoyl-(N-acetylglucosamine)-L-alanyl-gamma-D-glutamyl-L-lysyl-D-alanyl-D-alanine => Undecaprenyl-diphospho-N-acetylmuramoyl-(N-acetylglucosamine)-L-alanyl-gamma-D-glutamyl-L-lysyl-(L-alanyl)-D-alanyl-D-alanine. L-Alanyl-tRNA + Undecaprenyl-diphospho-N-acetylmuramoyl-(N-acetylglucosamine)-L-alanyl-gamma-D-glutamyl-L-lysyl-D-alanyl-D-alanine <=> tRNA(Ala) + Undecaprenyl-diphospho-N-acetylmuramoyl-(N-acetylglucosamine)-L-alanyl-gamma-D-glutamyl-L-lysyl-(L-alanyl)-D-alanyl-D-alanine (R08779, EC 2.3.2.10). Catalysed by serine/alanine adding enzyme: HC352_00785, HC352_02060, HC352_02065, HC352_02070.
UDP-N-acetylmuramoyl-L-alanyl-D-glutamate => UDP-N-acetylmuramoyl-L-alanyl-gamma-D-glutamyl-meso-2,6-diaminopimelate. ATP + UDP-N-acetylmuramoyl-L-alanyl-D-glutamate + meso-2,6-Diaminoheptanedioate <=> ADP + Orthophosphate + UDP-N-acetylmuramoyl-L-alanyl-gamma-D-glutamyl-meso-2,6-diaminopimelate (R02788, EC 6.3.2.13). Catalysed by UDP-N-acetylmuramoyl-L-alanyl-D-glutamate--2,6-diaminopimelate ligase: HC352_03190.
UDP-N-acetylmuramoyl-L-alanyl-gamma-D-glutamyl-meso-2,6-diaminopimelate + D-Alanyl-D-alanine => UDP-N-acetylmuramoyl-L-alanyl-D-glutamyl-6-carboxy-L-lysyl-D-alanyl-D-alanine. ATP + UDP-N-acetylmuramoyl-L-alanyl-gamma-D-glutamyl-meso-2,6-diaminopimelate + D-Alanyl-D-alanine <=> ADP + Orthophosphate + UDP-N-acetylmuramoyl-L-alanyl-D-glutamyl-6-carboxy-L-lysyl-D-alanyl-D-alanine (R04617, EC 6.3.2.10). Catalysed by UDP-N-acetylmuramoyl-tripeptide--D-alanyl-D-alanine ligase: HC352_03195.
UDP-N-acetylmuramoyl-L-alanyl-D-glutamyl-6-carboxy-L-lysyl-D-alanyl-D-alanine + di-trans,poly-cis-Undecaprenyl phosphate => Undecaprenyl-diphospho-N-acetylmuramoyl-L-alanyl-D-glutamyl-meso-2,6-diaminopimeloyl-D-alanyl-D-alanine. UDP-N-acetylmuramoyl-L-alanyl-D-glutamyl-6-carboxy-L-lysyl-D-alanyl-D-alanine + di-trans,poly-cis-Undecaprenyl phosphate <=> UMP + Undecaprenyl-diphospho-N-acetylmuramoyl-L-alanyl-D-glutamyl-meso-2,6-diaminopimeloyl-D-alanyl-D-alanine (R05630, EC 2.7.8.13). Catalysed by phospho-N-acetylmuramoyl-pentapeptide-transferase: HC352_03200.
Undecaprenyl-diphospho-N-acetylmuramoyl-L-alanyl-D-glutamyl-meso-2,6-diaminopimeloyl-D-alanyl-D-alanine => Undecaprenyl-diphospho-N-acetylmuramoyl-(N-acetylglucosamine)-L-alanyl-D-glutamyl-meso-2,6-diaminopimeloyl-D-alanyl-D-alanine. Undecaprenyl-diphospho-N-acetylmuramoyl-L-alanyl-D-glutamyl-meso-2,6-diaminopimeloyl-D-alanyl-D-alanine + UDP-N-acetyl-alpha-D-glucosamine <=> Undecaprenyl-diphospho-N-acetylmuramoyl-(N-acetylglucosamine)-L-alanyl-D-glutamyl-meso-2,6-diaminopimeloyl-D-alanyl-D-alanine + UDP (R05032, EC 2.4.1.227). Catalysed by UDP-N-acetylglucosamine--N-acetylmuramyl-(pentapeptide) pyrophosphoryl-undecaprenol N-acetylglucosamine transferase: murG.
UDP-N-acetyl-3-(1-carboxyvinyl)-D-glucosamine => UDP-N-acetylmuramate. UDP-N-acetylmuramate + NADP+ <=> UDP-N-acetyl-3-(1-carboxyvinyl)-D-glucosamine + NADPH + H+ (R03192, EC 1.3.1.98). Catalysed by UDP-N-acetylmuramate dehydrogenase: HC352_07265.
D-Alanine <=> D-Alanyl-D-alanine. ATP + 2 D-Alanine <=> ADP + Orthophosphate + D-Alanyl-D-alanine (R01150, EC 6.3.2.4). Catalysed by D-alanine-D-alanine ligase: HC352_05300.
trans,trans-Farnesyl diphosphate => di-trans,poly-cis-Undecaprenyl diphosphate. trans,trans-Farnesyl diphosphate + 8 Isopentenyl diphosphate <=> di-trans,poly-cis-Undecaprenyl diphosphate + 8 Diphosphate (R06447, EC 2.5.1.31). Catalysed by undecaprenyl diphosphate synthase: HC352_04730.
di-trans,poly-cis-Undecaprenyl diphosphate => di-trans,poly-cis-Undecaprenyl phosphate. di-trans,poly-cis-Undecaprenyl diphosphate + H2O <=> di-trans,poly-cis-Undecaprenyl phosphate + Orthophosphate (R05627, EC 3.6.1.27). Catalysed by undecaprenyl-diphosphatase: HC352_04390.

Other genes on the map
HC352_00490: FtsW/RodA/SpoVE family cell cycle protein [K03588; EC 2.4.99.28]
HC352_03210: cell division protein FtsW [K03588; EC 2.4.99.28]
HC352_03185: penicillin-binding protein 2 [K03587; EC 3.4.16.4]
HC352_00485: penicillin-binding protein [K05364]
dacB (HC352_01210): D-alanyl-D-alanine carboxypeptidase/D-alanyl-D-alanine-endopeptidase [K07259; EC 3.4.16.4, 3.4.21.-]
